Organism: Vaccinium macrocarpon
Source: MapMan bin assignment (PLAZA 5.0)

Genes assigned to this bin (1):
- vmacro11666

MapMan bin: Protein biosynthesis > ribosome biogenesis > large ribosomal subunit (LSU) > LSU proteome > component RPL27
Identifier: 17.1.2.1.27
Parent bin: Protein biosynthesis > ribosome biogenesis > large ribosomal subunit (LSU) > LSU proteome
